Organism: Miscanthus sinensis
Source: MapMan bin assignment (PLAZA 5.0)

Genes assigned to this bin (2):
- Misin06G310600
- Misin05G323200

MapMan bin: Coenzyme metabolism > iron-sulfur cluster assembly machinery > plastidial SUF system > assembly phase > SUF-BCD scaffold complex > component SUF-B
Identifier: 7.11.1.1.1.1
Parent bin: Coenzyme metabolism > iron-sulfur cluster assembly machinery > plastidial SUF system > assembly phase > SUF-BCD scaffold complex
